Cytoskeleton organisation > microfilament network > actin polymerisation
Malus domestica, MapMan bin assignment (PLAZA 5.0)

Identifier: 20.2.2
Parent bin: Cytoskeleton organisation > microfilament network
Child terms with annotated genes: Cytoskeleton organisation > microfilament network > actin polymerisation > Arp2/3 actin polymerization initiation complex (15); Cytoskeleton organisation > microfilament network > actin polymerisation > SCAR/WAVE ARP2/3-activating complex (15); Cytoskeleton organisation > microfilament network > actin polymerisation > profilin actin nucleation protein (9); Cytoskeleton organisation > microfilament network > actin polymerisation > fimbrin actin-crosslinking factor (6); Cytoskeleton organisation > microfilament network > actin polymerisation > villin actin-crosslinking factor (5); Cytoskeleton organisation > microfilament network > actin polymerisation > formin actin filament elongation factor activities (21); Cytoskeleton organisation > microfilament network > actin polymerisation > actin capping protein heterodimer (6); Cytoskeleton organisation > microfilament network > actin polymerisation > actin-depolymerizing factor (ADF) (19)

Cytoskeleton organisation > microfilament network > actin polymerisation > Arp2/3 actin polymerization initiation complex (15):
MD09G1007700, MD13G1105900, MD02G1020300, MD16G1224900, MD10G1159100, MD17G1011600, MD16G1106100, MD04G1012700, MD15G1416400, MD17G1143300, MD02G1216700, MD10G1221300, MD15G1163100, MD07G1103100, MD09G1156800

Cytoskeleton organisation > microfilament network > actin polymerisation > SCAR/WAVE ARP2/3-activating complex (15):
MD04G1168300, MD07G1293000, MD01G1073200, MD01G1044400, MD10G1231300, MD05G1300900, MD01G1222400, MD07G1129600, MD10G1279900, MD02G1043600, MD15G1182100, MD14G1132900, MD12G1252900, MD12G1181800, MD05G1250500

Cytoskeleton organisation > microfilament network > actin polymerisation > profilin actin nucleation protein (9):
MD15G1199500, MD02G1068000, MD09G1201100, MD10G1247000, MD15G1089500, MD02G1067900, MD09G1201400, MD15G1199600, MD08G1109600

Cytoskeleton organisation > microfilament network > actin polymerisation > fimbrin actin-crosslinking factor (6):
MD03G1190800, MD05G1159000, MD09G1119000, MD10G1151800, MD11G1207500, MD17G1109900

Cytoskeleton organisation > microfilament network > actin polymerisation > villin actin-crosslinking factor (5):
MD03G1071900, MD14G1072600, MD13G1246200, MD16G1253700, MD12G1074400

Cytoskeleton organisation > microfilament network > actin polymerisation > formin actin filament elongation factor activities (21):
MD09G1103500, MD15G1147100, MD16G1084300, MD06G1198000, MD06G1182500, MD14G1188500, MD03G1213400, MD15G1039700, MD13G1085100, MD05G1152500, MD17G1091400, MD15G1153000, MD06G1017200, MD12G1215100, MD04G1201400, MD00G1143700, MD10G1147000, MD02G1003800, MD11G1228300, MD15G1295600, MD14G1205600

Cytoskeleton organisation > microfilament network > actin polymerisation > actin capping protein heterodimer (6):
MD04G1200300, MD05G1037000, MD10G1039400, MD10G1040900, MD10G1041000, MD12G1212900

Cytoskeleton organisation > microfilament network > actin polymerisation > actin-depolymerizing factor (ADF) (19):
MD01G1055300 MD16G1217900 MD12G1138800 MD11G1144300 MD01G1122300 MD07G1191800 MD03G1098000 MD05G1119700 MD05G1197900 MD07G1140000 MD10G1123400 MD10G1184500 MD06G1079800 MD01G1201600 MD03G1097900 MD14G1101700 MD04G1122600 MD07G1269800 MD11G1144400
